Inorganic Ion Transport and Metabolism in Aurantimonas manganoxydans SI85 9A1
Subsystem of EMBL GEMs Aurantimonas manganoxydans SI85 9A1, a genome-scale metabolic model of Aurantimonas manganoxydans SI85 9A1. It holds 39 reactions and 32 genes.
The model file names no subsystems; reactions are grouped by the subsystem or pathway that their identifiers have in BiGG, VMH, KEGG or MetaCyc, so a group may be only a fragment of its pathway.

- Calcium [cytosol] + Sodium [periplasm] <=> Sodium [cytosol] + Calcium [periplasm]. Calcium / sodium antiporter (1:1), encoded by WP_009208640.1 or WP_009210259.1.
- H+ [cytosol] + 2 Chloride [periplasm] => 2 Chloride [cytosol] + H+ [periplasm]. Chloride transport out via proton antiport (2:1) (periplasm), encoded by WP_009209082.1.
- 4 Cu+ + 4 H+ + O2 => 4 Cu2+ + 2 H2O in the periplasm. Cuprous Oxidase (Cu+1) (EC 1.16.3), encoded by WP_009209181.1.
- Cu2+ [periplasm] => Cu2+ [cytosol]. Copper transport in via permease (no H+), encoded by WP_009209156.1.
- ATP [cytosol] + Cu2+ [cytosol] + H2O [cytosol] => ADP [cytosol] + H+ [cytosol] + Phosphate [cytosol] + Cu2+ [periplasm]. Copper (Cu+2) ABC transporter (periplasm) (EC 3.6.3.4), encoded by WP_009209144.1 or WP_009209188.1.
- Reduced FMN + Methanesulfonate + O2 => Formaldehyde + FMN + H+ + H2O + Sulfite in the cytosol. FMNH2-dependent monooxygenase (methanesulfonate) (EC 1.14.14.5), no gene assigned.
- ATP [cytosol] + H2O [cytosol] + Fe-enterobactin [periplasm] => ADP [cytosol] + Fe-enterobactin [cytosol] + H+ [cytosol] + Phosphate [cytosol]. Fe-enterobactin transport via ABC system (periplasm) (EC 3.6.3.34), no gene assigned.
- FADH2 + 2 Fe-enterobactin => 2 Enterochelin + FAD + 2 Fe2+ + 2 H+ in the cytosol. Fe-enterobactin reduction (Fe(III)-unloading), no gene assigned.
- Fe2+ [cytosol] + H+ [periplasm] => H+ [cytosol] + Fe2+ [periplasm]. Iron (Fe+2) transport out via proton antiport (periplasm), encoded by WP_081451479.1.
- ATP [cytosol] + H2O [cytosol] + Fe2+ [periplasm] => ADP [cytosol] + Fe2+ [cytosol] + H+ [cytosol] + Phosphate [cytosol]. Iron (II) transport via ABC system (periplasm), encoded by WP_009208851.1.
- Fe2+ [periplasm] => Fe2+ [cytosol]. Iron (+2) transport in via permease (no H+), encoded by WP_009209156.1.
- 4 Fe2+ + 4 H+ + O2 => 4 Fe3+ + 2 H2O in the periplasm. Ferroxidase (EC 1.16.3.1), encoded by WP_009209181.1.
- ATP [cytosol] + H2O [cytosol] + Fe3+ [periplasm] => ADP [cytosol] + Fe3+ [cytosol] + H+ [cytosol] + Phosphate [cytosol]. Iron (III) transport via ABC system (periplasm to cytoplasm) (EC 3.6.3.30), encoded by WP_009208257.1 and WP_009208258.1 and WP_009209271.1.
- Enterochelin [periplasm] + H+ [periplasm] => H+ [cytosol] + Enterochelin [extracellular space]. Enterochelin transport (secretion periplasm), no gene assigned.
- ATP [cytosol] + H2O [cytosol] + Hg2+ [cytosol] => ADP [cytosol] + H+ [cytosol] + Phosphate [cytosol] + Hg2+ [periplasm]. Mercury (Hg+2) ABC transporter (periplasm), encoded by WP_009209144.1.
- Hg2+ [cytosol] + H+ [periplasm] => H+ [cytosol] + Hg2+ [periplasm]. Mercury (Hg+2) transport out via proton antiport (periplasm), encoded by WP_081451479.1.
- Potassium [cytosol] + H+ [periplasm] => H+ [cytosol] + Potassium [periplasm]. Potassium transport out via proton antiport (periplasm), encoded by WP_009208310.1 or WP_009210041.1 or WP_009210175.1 or WP_050767677.1.
- ATP [cytosol] + H2O [cytosol] + Magnesium [periplasm] => ADP [cytosol] + H+ [cytosol] + Magnesium [cytosol] + Phosphate [cytosol]. Magnesium (Mg+2) ABC transporter (ubtake, periplasm) (EC 3.6.3.2), encoded by WP_040325790.1.
- ATP [cytosol] + H2O [cytosol] + Molybdate [periplasm] => ADP [cytosol] + H+ [cytosol] + Molybdate [cytosol] + Phosphate [cytosol]. Molybdate transport via ABC system (periplasm) (EC 3.6.3.29), encoded by WP_009208152.1 and WP_009208153.1 and WP_009208154.1.
- Sodium [cytosol] + H+ [periplasm] => H+ [cytosol] + Sodium [periplasm]. Sodium transport out via proton antiport (cytoplasm to periplasm), encoded by WP_009209781.1 or WP_009210041.1 or WP_009210134.1 or WP_050767677.1.
- Ammonium [periplasm] <=> Ammonium [cytosol]. Ammonia reversible transport (periplasm), encoded by WP_009211440.1 (can also be spontaneous).
- ATP [cytosol] + H2O [cytosol] + Nickel [cytosol] => ADP [cytosol] + H+ [cytosol] + Phosphate [cytosol] + Nickel [periplasm]. Nickle (Ni+2) ABC transporter (periplasm) (EC 3.6.3.24), encoded by WP_009209144.1.
- Nickel [cytosol] + H+ [periplasm] => H+ [cytosol] + Nickel [periplasm]. Nickle (Ni+2) transport out via proton antiport (periplasm), encoded by WP_009208104.1 or WP_081451479.1.
- H+ [periplasm] + Nitrite [periplasm] <=> H+ [cytosol] + Nitrite [cytosol]. Nitrite transport in via proton symport, reversible (periplasm), encoded by WP_009209508.1.
- O2 [periplasm] <=> O2 [cytosol]. O2 transport via diffusion (periplasm), spontaneous (no gene).
- ATP [cytosol] + H2O [cytosol] + Sulfate [periplasm] => ADP [cytosol] + H+ [cytosol] + Phosphate [cytosol] + Sulfate [cytosol]. Sulfate transport via ABC system (periplasm) (EC 3.6.3.25), encoded by WP_009208152.1 and WP_009208153.1 and WP_009208154.1.
- ATP [cytosol] + Cadmium [cytosol] + H2O [cytosol] => ADP [cytosol] + H+ [cytosol] + Phosphate [cytosol] + Cadmium [periplasm]. Cadmium (Cd+2) ABC transporter (periplasm) (EC 3.6.3.46), encoded by WP_009209144.1.
- Cadmium [periplasm] => Cadmium [cytosol]. Cadmium (+2) transport in via permease (no H+), encoded by WP_009209156.1.
- Cadmium [cytosol] + H+ [periplasm] => H+ [cytosol] + Cadmium [periplasm]. Cadmium (Cd+2) transport out via proton antiport (periplasm), encoded by WP_009208104.1 or WP_081451479.1.
- ATP [cytosol] + Co2+ [cytosol] + H2O [cytosol] => ADP [cytosol] + H+ [cytosol] + Phosphate [cytosol] + Co2+ [periplasm]. Cobalt (Co+2) ABC transporter (periplasm), encoded by WP_009209144.1.
- Co2+ [periplasm] => Co2+ [cytosol]. Cobalt transport in via permease (no H+), encoded by WP_009209156.1.
- Co2+ [cytosol] + H+ [periplasm] => H+ [cytosol] + Co2+ [periplasm]. Cobalt (Co+2) transport out via proton antiport (periplasm), encoded by WP_009208104.1 or WP_081451479.1.
- Mn2+ [cytosol] + H+ [periplasm] => H+ [cytosol] + Mn2+ [periplasm]. Manganese (Mn+2) transport out via proton antiport (periplasm), encoded by WP_009208104.1 or WP_081451479.1.
- Mn2+ [periplasm] => Mn2+ [cytosol]. Manganese transport in via permease (no H+), encoded by WP_009209156.1.
- ATP [cytosol] + H2O [cytosol] + Mn2+ [periplasm] => ADP [cytosol] + H+ [cytosol] + Mn2+ [cytosol] + Phosphate [cytosol]. Manganese Mn2 transport via ABC system periplasm (EC 3.6.3.35), encoded by WP_009210468.1 and WP_009210469.1 and WP_009210470.1 and WP_009210471.1.
- ATP [cytosol] + H2O [cytosol] + Zinc [cytosol] => ADP [cytosol] + H+ [cytosol] + Phosphate [cytosol] + Zinc [periplasm]. Zinc (Zn+2) ABC transporter, efflux (periplasm) (EC 3.6.3.5), encoded by WP_009209144.1.
- Zinc [periplasm] => Zinc [cytosol]. Zinc transport in via permease (no H+), encoded by WP_009209156.1.
- Zinc [cytosol] + H+ [periplasm] => H+ [cytosol] + Zinc [periplasm]. Zinc (Zn+2) transport out via proton antiport (periplasm), encoded by WP_009208104.1 or WP_081451479.1.
- ATP [cytosol] + H2O [cytosol] + Zinc [periplasm] => ADP [cytosol] + H+ [cytosol] + Phosphate [cytosol] + Zinc [cytosol]. Zinc (Zn+2) transport via ABC system (periplasm) (EC 3.6.3.5), encoded by WP_009209830.1 and WP_009209831.1 and WP_009209832.1.